Organism: Triticum dicoccoides
Source: MapMan bin assignment (PLAZA 5.0)

Genes assigned to this bin (3):
- LOC119352616 (uncharacterized LOC119352616)
- LOC119361638 (uncharacterized LOC119361638)
- TRIDC2AG003900

MapMan bin: Chromatin organisation > post-translational histone modification > histone deacetylation > HD1 histone deacetylase family > class-I histone deacetylase activities > SNL-HDA19 histone deacetylase complex > associated component SAP30
Identifier: 12.3.2.1.1.2.4
Parent bin: Chromatin organisation > post-translational histone modification > histone deacetylation > HD1 histone deacetylase family > class-I histone deacetylase activities > SNL-HDA19 histone deacetylase complex
